A KEGG organism pathway
Organism: Hippocampus comes (tiger tail seahorse) (Eukaryotes > Animals > Fishes > other Teleostei)
The steps and any description are KEGG's general ones. This genome's genes are matched to them by orthology.

[Genes]
  dctn1a (109511902): dynactin subunit 1-like isoform X1 [K04648]
  109528176: LOW QUALITY PROTEIN: dynactin subunit 1-like [K04648]
  actb1 (109511281): actin, cytoplasmic 2 [K05692]
  109520242: actin, cytoplasmic 1 [K05692]
  myl1 (109531309): myosin light chain 1, skeletal muscle isoform [K05738]
  109531310: myosin light chain 1, skeletal muscle isoform-like [K05738]
  tnnc1a (109507238): troponin C, slow skeletal and cardiac muscles [K05865]
  109528675: troponin C, slow skeletal and cardiac muscles-like [K05865]
  109513375: tubulin alpha-1B chain [K07374]
  109513728: tubulin alpha-1A chain-like [K07374]
  109518174: tubulin alpha-1C chain-like [K07374]
  109520225: tubulin alpha-1B chain-like [K07374]
  109523301: tubulin alpha chain-like isoform X1 [K07374]
  109523302: tubulin alpha chain [K07374]
  109523303: tubulin alpha chain-like [K07374]
  109523307: tubulin alpha chain-like [K07374]
  109524356: tubulin alpha chain-like [K07374]
  109526271: tubulin alpha-8 chain-like isoform X1 [K07374]
  109528379: tubulin alpha chain-like [K07374]
  tuba4a (109528663): tubulin alpha-4A chain [K07374]
  109529243: tubulin alpha-1C chain-like isoform X1 [K07374]
  109510565: tubulin beta chain-like [K07375]
  109510566: tubulin beta-1 chain [K07375]
  109513219: tubulin beta chain-like isoform X1 [K07375]
  109520786: tubulin beta-4B chain-like [K07375]
  109521377: tubulin beta chain-like isoform X1 [K07375]
  tubb4bl (109521438): tubulin beta-4B chain-like [K07375]
  109527287: tubulin beta chain-like [K07375]
  tubb1 (109529199): tubulin beta-6 chain isoform X1 [K07375]
  109529697: tubulin beta chain-like [K07375]
  tubb5 (109531637): tubulin beta chain [K07375]
  myo3b (109507908): myosin-IIIb [K08834; EC 2.7.11.1]
  109524731: LOW QUALITY PROTEIN: myosin-IIIa-like [K08834; EC 2.7.11.1]
  109512159: tropomyosin alpha-4 chain-like [K09290]
  tpm3 (109514607): tropomyosin alpha-3 chain [K09290]
  myl2a (109522138): myosin regulatory light chain 2, ventricular/cardiac muscle isoform [K10351]
  109508430: myosin-9-like isoform X1 [K10352]
  109511098: myosin-9-like isoform X1 [K10352]
  myh10 (109511201): myosin-10 isoform X1 [K10352]
  109516437: myosin-10-like isoform X1 [K10352]
  myh11a (109527320): myosin-11 isoform X1 [K10352]
  myo1c (109510713): unconventional myosin-Ic isoform X1 [K10356]
  myo1ha (109510832): unconventional myosin-Ih isoform X1 [K10356]
  myo1eb (109512126): unconventional myosin-Ie-like [K10356]
  109512540: unconventional myosin-Ic-like [K10356]
  myo1g (109513523): unconventional myosin-Ig-like isoform X1 [K10356]
  myo1hb (109517193): unconventional myosin-Ih-like isoform X1 [K10356]
  myo1f (109519052): unconventional myosin-If-like isoform X1 [K10356]
  myo1b (109522112): unconventional myosin-Ib [K10356]
  myo1ea (109525929): unconventional myosin-Ie isoform X1 [K10356]
  myo1d (109530163): unconventional myosin-Id [K10356]
  109507494: unconventional myosin-Va-like [K10357]
  myo5c (109507496): unconventional myosin-Vc isoform X1 [K10357]
  myo5aa (109513869): unconventional myosin-Va [K10357]
  109527944: unconventional myosin-Vb-like isoform X1 [K10357]
  109532237: unconventional myosin-Va-like isoform X1 [K10357]
  myo6 (109507761): unconventional myosin-VI isoform X1 [K10358]
  109524819: unconventional myosin-VI-like isoform X1 [K10358]
  109510911: unconventional myosin-VIIa-like [K10359]
  myo7ab (109515660): unconventional myosin-VIIa-like isoform X1 [K10359]
  myo9bl (109516891): unconventional myosin-IXb-like isoform X1 [K10360]
  myo9aa (109525847): unconventional myosin-IXa isoform X1 [K10360]
  myo15ab (109511309): LOW QUALITY PROTEIN: unconventional myosin-XV-like [K10361]
  myo15b (109524790): myosin XVB isoform X1 [K10361]
  109508967: unconventional myosin-XVIIIa-like isoform X1 [K10362]
  myo18ab (109510741): unconventional myosin-XVIIIa isoform X1 [K10362]
  myo18b (109527911): unconventional myosin-XVIIIb-like isoform X1 [K10362]
  capza1b (109528493): F-actin-capping protein subunit alpha-1 [K10364]
  109530878: F-actin-capping protein subunit alpha-2-like [K10364]
  capzb (109522495): F-actin-capping protein subunit beta isoform X1 [K10365]
  109508301: troponin I, slow skeletal muscle-like [K10371]
  109523783: troponin I, slow skeletal muscle-like [K10371]
  tnni1a (109528245): troponin I, slow skeletal muscle-like isoform X1 [K10371]
  tnni4b.2 (109530860): troponin I, slow skeletal muscle-like isoform X1 [K10371]
  109530861: troponin I, slow skeletal muscle-like [K10371]
  109530862: troponin I, slow skeletal muscle-like [K10371]
  tnnt1 (109506915): troponin T, slow skeletal muscle-like [K10372]
  109523997: troponin T, slow skeletal muscle-like [K10372]
  tpm1 (109519431): tropomyosin alpha-1 chain-like isoform X1 [K10373]
  109528544: tropomyosin alpha-1 chain isoform X1 [K10373]
  tpm2 (109530507): tropomyosin beta chain isoform X1 [K10374]
  109507403: tropomyosin alpha-4 chain-like isoform X1 [K10375]
  tpm4a (109532055): tropomyosin alpha-1 chain isoform X1 [K10375]
  tubg1 (109519329): tubulin gamma-1 chain [K10389]
  tubd1 (109512899): tubulin delta chain [K10390]
  tube1 (109531616): tubulin epsilon chain [K10391]
  kif1c (109516628): kinesin-like protein KIF1C isoform X1 [K10392]
  kif1b (109526610): kinesin-like protein KIF1B isoform X1 [K10392]
  109529464: kinesin-like protein KIF1A [K10392]
  kif1aa (109532317): kinesin-like protein KIF1A isoform X1 [K10392]
  109514186: kinesin-like protein KIF24 [K10393]
  109514199: kinesin-like protein KIF2A isoform X1 [K10393]
  kif2c (109516884): kinesin-like protein KIF2C isoform X1 [K10393]
  109529157: kinesin-like protein KIF2A isoform X1 [K10393]
  kif3a (109515739): kinesin-like protein KIF3A isoform X1 [K10394]
  kif4 (109509056): chromosome-associated kinesin KIF4A isoform X1 [K10395]
  kif5ab (109510609): kinesin heavy chain [K10396; EC 5.6.1.3]
  kif5aa (109517806): kinesin heavy chain-like isoform X1 [K10396; EC 5.6.1.3]
  109518073: kinesin-1 heavy chain-like isoform X1 [K10396; EC 5.6.1.3]
  109523003: kinesin heavy chain-like isoform X1 [K10396; EC 5.6.1.3]
  109529499: kinesin-1 heavy chain isoform X1 [K10396; EC 5.6.1.3]
  kif6 (109519934): kinesin-like protein KIF6 [K10397]
  kif11 (109510223): LOW QUALITY PROTEIN: kinesin-like protein KIF11 [K10398]
  kif15 (109516030): kinesin-like protein KIF15 isoform X1 [K10400]
  kif18a (109514390): kinesin-like protein KIF18A [K10401]
  109507806: kinesin-like protein KIF20A [K10402]
  kif20b (109509987): LOW QUALITY PROTEIN: kinesin-like protein KIF20B [K10402]
  kif20a (109517994): kinesin-like protein KIF20A [K10402]
  109518570: kinesin-like protein KIF20A isoform X1 [K10402]
  kif22 (109523383): kinesin-like protein KIF22 isoform X1 [K10403]
  kif26bb (109508119): kinesin-like protein KIF26B [K10404]
  kif26ab (109513182): kinesin-like protein KIF26A isoform X1 [K10404]
  kif26ba (109528383): kinesin-like protein KIF26B isoform X1 [K10404]
  109527191: carboxy-terminal kinesin 2-like [K10405; EC 5.6.1.4]
  109507476: kinesin-like protein klp-3 [K10406]
  109518044: kinesin-like protein KIFC3 [K10406]
  kifc3 (109529771): kinesin-like protein KIFC3 [K10406]
  klc2 (109508479): kinesin light chain 2 isoform X1 [K10407]
  klc1a (109520772): kinesin light chain 1 isoform X1 [K10407]
  klc1b (109523073): kinesin light chain 1-like isoform X1 [K10407]
  klc3 (109529421): kinesin light chain 1-like [K10407]
  dnah2 (109506955): dynein heavy chain 2, axonemal [K10408]
  dnah8 (109507303): dynein heavy chain 8, axonemal [K10408]
  dnah9l (109507308): dynein heavy chain 11, axonemal-like [K10408]
  109510242: dynein heavy chain 10, axonemal-like [K10408]
  109511653: dynein heavy chain 10, axonemal-like [K10408]
  dnah9 (109512095): dynein heavy chain 9, axonemal isoform X1 [K10408]
  109515045: dynein heavy chain 12, axonemal-like [K10408]
  109515055: LOW QUALITY PROTEIN: dynein heavy chain 12, axonemal-like [K10408]
  dnah7 (109517569): LOW QUALITY PROTEIN: dynein heavy chain 7, axonemal [K10408]
  109517622: dynein heavy chain 11, axonemal-like isoform X1 [K10408]
  dnah5 (109521933): dynein heavy chain 5, axonemal [K10408]
  dnah1 (109522639): dynein heavy chain 1, axonemal [K10408]
  dnah6 (109527263): dynein heavy chain 6, axonemal [K10408]
  dnai1.2 (109522528): dynein intermediate chain 1, axonemal-like [K10409]
  109522529: dynein intermediate chain 1, axonemal-like isoform X1 [K10409]
  109507482: axonemal dynein light intermediate polypeptide 1-like [K10410]
  109522224: axonemal dynein light intermediate polypeptide 1-like isoform X1 [K10410]
  dnali1 (109523561): axonemal dynein light intermediate polypeptide 1-like isoform X1 [K10410]
  dnal1 (109519696): dynein light chain 1, axonemal [K10411]
  dnal4 (109511164): dynein light chain 4, axonemal [K10412]
  dync1h1 (109526752): LOW QUALITY PROTEIN: cytoplasmic dynein 1 heavy chain 1 [K10413]
  dync2h1 (109525483): cytoplasmic dynein 2 heavy chain 1 isoform X1 [K10414]
  dync1i2a (109507866): cytoplasmic dynein 1 intermediate chain 2 isoform X1 [K10415]
  dync1i1a (109515216): cytoplasmic dynein 1 intermediate chain 1 isoform X1 [K10415]
  109531624: cytoplasmic dynein 1 intermediate chain 2-like isoform X1 [K10415]
  dync1li1 (109513549): cytoplasmic dynein 1 light intermediate chain 1-like isoform X1 [K10416]
  dync1li2 (109519702): cytoplasmic dynein 1 light intermediate chain 2 isoform X1 [K10416]
  dync2li1 (109509964): cytoplasmic dynein 2 light intermediate chain 1 isoform X1 [K10417]
  dynll2a (109510804): dynein light chain 2, cytoplasmic [K10418]
  dynll1 (109526801): dynein light chain 2, cytoplasmic-like [K10418]
  dynlrb2 (109507625): dynein light chain roadblock-type 2 [K10419]
  dynlrb1 (109522308): dynein light chain roadblock-type 1 [K10419]
  109526764: dynein light chain roadblock-type 2-like [K10419]
  109528506: dynein light chain Tctex-type 3-like [K10420]
  dynlt3 (109530630): dynein light chain Tctex-type 3 [K10420]
  dynlt1b (109530987): dynein light chain Tctex-type 1 [K10420]
  dctn2 (109510624): dynactin subunit 2 isoform X1 [K10424]
  dctn3 (109512235): dynactin subunit 3 [K10425]
  dctn4 (109515919): dynactin subunit 4 isoform X1 [K10426]
  dctn5 (109512588): dynactin subunit 5 [K10427]
  dctn6 (109511356): dynactin subunit 6 isoform X1 [K10428]
  dnai2b (109508074): dynein intermediate chain 2, axonemal isoform X1 [K11143]
  109530077: dynein intermediate chain 2, axonemal-like isoform X1 [K11143]
  cenpe (109528280): centromere-associated protein E [K11498]
  109513803: troponin C, skeletal muscle-like [K12042]
  109513822: troponin C, skeletal muscle [K12042]
  tnni2 (109507938): troponin I, fast skeletal muscle isoform X1 [K12043]
  109507939: troponin I, fast skeletal muscle-like [K12043]
  109507940: troponin I, fast skeletal muscle-like [K12043]
  109514273: troponin I, fast skeletal muscle-like [K12043]
  109522917: troponin I, fast skeletal muscle-like [K12043]
  109508443: troponin T, cardiac muscle isoforms-like isoform X1 [K12045]
  tnnt2a (109528389): troponin T, cardiac muscle isoforms-like isoform X1 [K12045]
  tnnt2d (109530863): troponin T, cardiac muscle isoforms-like [K12045]
  109514407: troponin T, fast skeletal muscle isoforms-like isoform X1 [K12046]
  109522998: troponin T, fast skeletal muscle isoforms-like isoform X1 [K12046]
  acta2 (109526523): actin, aortic smooth muscle [K12313]
  109507758: actin, alpha cardiac [K12314]
  actc1a (109516306): actin, alpha cardiac [K12314]
  actc1 (109517465): actin, alpha cardiac muscle 1 [K12314]
  109531543: actin, alpha skeletal muscle A-like [K12314]
  myo10l1 (109517227): unconventional myosin-X-like [K12559]
  myo10 (109518907): unconventional myosin-X [K12559]
  myo10l3 (109519189): unconventional myosin-X-like [K12559]
  myl13 (109521149): myosin light chain 3-like [K12749]
  109522893: myosin light chain 4-like [K12750]
  109531380: myosin light polypeptide 6-like isoform X1 [K12751]
  myl7 (109526348): myosin regulatory light chain 2, atrial isoform [K12754]
  myl9b (109522526): myosin regulatory light polypeptide 9 [K12755]
  109506905: myosin regulatory light chain 2, smooth muscle minor isoform [K12757]
  myl12.2 (109520600): myosin regulatory light chain 2, smooth muscle minor isoform-like [K12757]
  109523906: myosin regulatory light chain 2, skeletal muscle isoform-like [K12758]
  mylpfa (109531589): myosin regulatory light chain 2, skeletal muscle isoform type 2-like [K12758]
  stard9 (109528169): StAR-related lipid transfer protein 9 [K16491]
  hook3 (109523429): protein Hook homolog 3 isoform X1 [K16536]
  actr1b (109525113): beta-centractin [K16575]
  actr10 (109523211): actin-related protein 10 isoform X1 [K16576]
  109525512: BICD family-like cargo adapter 1 isoform X1 [K16756]
  kif23 (109514437): kinesin-like protein KIF23 isoform X1 [K17387]
  kif23 (109519448): kinesin-like protein KIF23 isoform X1 [K17387]
  myo16 (109524687): unconventional myosin-XVI-like [K17481]
  109524130: myosin-7-like [K17751]
  109524131: myosin-7-like [K17751]
  109524132: myosin-7 [K17751]
  109508123: kinesin-like protein KIF13B isoform X1 [K17914]
  kif13ba (109513873): kinesin-like protein KIF13B isoform X1 [K17914]
  kif13a (109525679): kinesin-like protein KIF13A isoform X1 [K17914]
  kif14 (109519126): kinesin-like protein KIF14 isoform X1 [K17915]
  kif16bb (109516122): kinesin-like protein KIF16B [K17916]
  kif16ba (109527654): kinesin-like protein KIF16B [K17916]
  kif25 (109518135): kinesin-like protein KIF25 isoform X1 [K18627]
  kif7 (109525991): kinesin-like protein KIF7 [K18806]
  109528589: kinesin-like protein KIF3B [K20196]
  109528590: kinesin-like protein KIF3B [K20196]
  109528143: kinesin-like protein KIF3C isoform X1 [K20197]
  kif3ca (109528313): kinesin-like protein KIF3C [K20197]
  kif17 (109507336): kinesin-like protein KIF17 [K20198]
  109520602: unconventional myosin-VIIa-like isoform X1 [K21868]
  myo7ba (109532315): unconventional myosin-VIIa-like [K21868]
  109520144: kinesin-like protein KIF21A [K24185]
  kif21b (109522515): kinesin-like protein KIF21B isoform X1 [K24185]
  109530875: kinesin-like protein KIF21A [K24185]
  kif27 (109514249): kinesin-like protein KIF27 [K24186]
  109507263: myosin heavy chain, fast skeletal muscle isoform X1 [K24220]
  109512599: myosin-1-like [K24220]
  109515540: myosin-7B-like [K24220]
  109520010: myosin heavy chain, fast skeletal muscle-like [K24220]
  myh7ba (109521517): myosin-7-like isoform X1 [K24220]
  109522259: myosin heavy chain, fast skeletal muscle-like [K24220]
  109522263: myosin heavy chain, fast skeletal muscle-like [K24220]
  109522524: myosin heavy chain, fast skeletal muscle-like isoform X1 [K24220]
  109527762: myosin-4-like isoform X1 [K24220]
  109527763: myosin heavy chain, fast skeletal muscle-like [K24220]
  109527770: myosin-2-like [K24220]
  dnai3 (109530523): WD repeat-containing protein 63 [K24722]
  dnai4 (109518207): WD repeat-containing protein 78 isoform X1 [K24723]
  kifap3a (109514557): kinesin-associated protein 3 [K25388]
  109521274: tctex1 domain-containing protein 1-A-like isoform X1 [K25421]
  myo19 (109508701): unconventional myosin-XIX isoform X1 [K25838]
  kif19 (109513285): kinesin-like protein KIF19 [K26157]

The pathway described above: Motor proteins - Hippocampus comes (tiger tail seahorse)
KEGG pathway hcq04814
Class: Cellular Processes > Cell motility
